Purine nucleoside salvage in Methanofervidicoccus abyssi

Class: Purine metabolism. Proteins placed by automatic annotation (unreviewed entries).

Member: S-methyl-5'-thioinosine phosphorylase (EC 2.4.2.44). Genes: MHHB_P1247 (A0A401HRX0)
  S-methyl-5'-thioinosine + phosphate = 5-(methylsulfanyl)-alpha-D-ribose 1-phosphate + hypoxanthine [RHEA:30643]
